Organism: Actinidia chinensis
Source: MapMan bin assignment (PLAZA 5.0)

Genes assigned to this bin (364):
Actinidia18053, Actinidia29019, Actinidia18143, Actinidia07992, Actinidia19622, Actinidia36255, Actinidia03622, Actinidia02832, Actinidia32197, Actinidia20724, Actinidia33961, Actinidia05658, Actinidia21618, Actinidia24193, Actinidia06317, Actinidia35308, Actinidia16369, Actinidia30317, Actinidia38029, Actinidia17775, Actinidia07841, Actinidia24992, Actinidia25197, Actinidia03055, Actinidia16218,
Actinidia05657, Actinidia22942, Actinidia12329, Actinidia23337, Actinidia04074, Actinidia37392, Actinidia33273, Actinidia11601, Actinidia04208, Actinidia07227, Actinidia25303, Actinidia31334, Actinidia31677, Actinidia38652, Actinidia00720, Actinidia23156, Actinidia39465, Actinidia06360, Actinidia00861, Actinidia23532, Actinidia36464, Actinidia13974, Actinidia38875, Actinidia29501, Actinidia06655,
Actinidia24191, Actinidia24304, Actinidia11823, Actinidia25717, Actinidia21798, Actinidia06674, Actinidia37862, Actinidia21728, Actinidia14401, Actinidia03834, Actinidia38125, Actinidia35735, Actinidia33819, Actinidia36350, Actinidia08938, Actinidia16673, Actinidia04262, Actinidia34663, Actinidia31402, Actinidia36868, Actinidia20798, Actinidia18062, Actinidia39847, Actinidia32071, Actinidia25422,
Actinidia15351, Actinidia00872, Actinidia16287, Actinidia05802, Actinidia18589, Actinidia33549, Actinidia03092, Actinidia15628, Actinidia20450, Actinidia40015, Actinidia30592, Actinidia00047, Actinidia37053, Actinidia27773, Actinidia32193, Actinidia10514, Actinidia07096, Actinidia18070, Actinidia31194, Actinidia17337, Actinidia06654, Actinidia11456, Actinidia18260, Actinidia06815, Actinidia15294,
Actinidia11462, Actinidia32514, Actinidia03264, Actinidia12631, Actinidia29643, Actinidia18057, Actinidia38128, Actinidia05478, Actinidia04912, Actinidia36252, Actinidia28209, Actinidia33353, Actinidia20654, Actinidia30688, Actinidia33532, Actinidia00950, Actinidia16288, Actinidia14210, Actinidia28560, Actinidia34256, Actinidia23341, Actinidia33113, Actinidia03828, Actinidia18416, Actinidia28670,
Actinidia23173, Actinidia18054, Actinidia26528, Actinidia22542, Actinidia07792, Actinidia11459, Actinidia05733, Actinidia26071, Actinidia20123, Actinidia04506, Actinidia10364, Actinidia39449, Actinidia02326, Actinidia35865, Actinidia11463, Actinidia32513, Actinidia32457, Actinidia32931, Actinidia07324, Actinidia12413, Actinidia32148, Actinidia23214, Actinidia07477, Actinidia18068, Actinidia38906,
Actinidia36254, Actinidia03236, Actinidia36259, Actinidia38133, Actinidia12252, Actinidia25083, Actinidia14315, Actinidia31836, Actinidia14044, Actinidia17409, Actinidia11320, Actinidia07082, Actinidia12219, Actinidia28759, Actinidia24613, Actinidia17208, Actinidia07982, Actinidia26589, Actinidia23936, Actinidia10996, Actinidia17773, Actinidia16679, Actinidia26095, Actinidia12404, Actinidia36458,
Actinidia13511, Actinidia06673, Actinidia25472, Actinidia01698, Actinidia14914, Actinidia07940, Actinidia01403, Actinidia10848, Actinidia13146, Actinidia28251, Actinidia13975, Actinidia33553, Actinidia30863, Actinidia30960, Actinidia08855, Actinidia03558, Actinidia38726, Actinidia39537, Actinidia10954, Actinidia28705, Actinidia02850, Actinidia10886, Actinidia30224, Actinidia24490, Actinidia38351,
Actinidia32462, Actinidia25781, Actinidia24920, Actinidia15859, Actinidia20272, Actinidia38549, Actinidia36116, Actinidia33326, Actinidia29112, Actinidia10953, Actinidia08640, Actinidia35416, Actinidia12798, Actinidia25264, Actinidia39869, Actinidia36261, Actinidia14173, Actinidia01066, Actinidia03135, Actinidia36337, Actinidia11351, Actinidia17772, Actinidia12761, Actinidia31297, Actinidia17767,
Actinidia33827, Actinidia36672, Actinidia01057, Actinidia22255, Actinidia27720, Actinidia30807, Actinidia31139, Actinidia27731, Actinidia04277, Actinidia36710, Actinidia29023, Actinidia29811, Actinidia30291, Actinidia27679, Actinidia30970, Actinidia05170, Actinidia18048, Actinidia22583, Actinidia01142, Actinidia28762, Actinidia26750, Actinidia12233, Actinidia40113, Actinidia02829, Actinidia33188,
Actinidia19213, Actinidia09698, Actinidia16678, Actinidia18215, Actinidia33222, Actinidia14312, Actinidia04572, Actinidia35331, Actinidia21661, Actinidia25103, Actinidia27069, Actinidia29259, Actinidia12560, Actinidia36763, Actinidia32202, Actinidia33808, Actinidia32409, Actinidia14918, Actinidia02092, Actinidia37044, Actinidia15400, Actinidia07907, Actinidia26187, Actinidia04259, Actinidia08008,
Actinidia37050, Actinidia29611, Actinidia07801, Actinidia01010, Actinidia15044, Actinidia34574, Actinidia06869, Actinidia06656, Actinidia02549, Actinidia06672, Actinidia09699, Actinidia01678, Actinidia24940, Actinidia37062, Actinidia36539, Actinidia01836, Actinidia23177, Actinidia12204, Actinidia32622, Actinidia06748, Actinidia32119, Actinidia14000, Actinidia39074, Actinidia32121, Actinidia17254,
Actinidia09894, Actinidia00247, Actinidia32562, Actinidia36002, Actinidia02426, Actinidia32070, Actinidia36798, Actinidia13108, Actinidia03283, Actinidia18050, Actinidia37506, Actinidia37479, Actinidia16423, Actinidia40083, Actinidia25591, Actinidia11079, Actinidia06168, Actinidia16104, Actinidia13353, Actinidia15192, Actinidia13471, Actinidia36257, Actinidia20291, Actinidia05369, Actinidia06623,
Actinidia02865, Actinidia03435, Actinidia08042, Actinidia36258, Actinidia14106, Actinidia16161, Actinidia22122, Actinidia34207, Actinidia14371, Actinidia08410, Actinidia22471, Actinidia26280, Actinidia38899, Actinidia00852, Actinidia37608, Actinidia14250, Actinidia06749, Actinidia12805, Actinidia16946, Actinidia18169, Actinidia08736, Actinidia20899, Actinidia18049, Actinidia04447, Actinidia30968,
Actinidia06566, Actinidia18957, Actinidia06911, Actinidia17225, Actinidia00188, Actinidia10659, Actinidia09013, Actinidia35385, Actinidia33826, Actinidia18133, Actinidia24249, Actinidia16729, Actinidia18255, Actinidia18069

MapMan bin: Enzyme classification > EC_2 transferases > EC_2.7 transferase transferring phosphorus-containing group
Identifier: 50.2.7
Parent bin: Enzyme classification > EC_2 transferases
